Adenosylcobalamin biosynthesis in Mesobacillus zeae

Class: Cofactor biosynthesis. Proteins placed by automatic annotation (unreviewed entries).

Sub-pathway: cob(II)yrinate a,c-diamide from sirohydrochlorin (anaerobic route)
Step 6 of 10: cobalt-precorrin-5B (C(1))-methyltransferase (EC 2.1.1.195). Genes: cbiD (D1970_07295, A0A398BFI4)
  Co-precorrin-5B + S-adenosyl-L-methionine = Co-precorrin-6A + S-adenosyl-L-homocysteine [RHEA:26285]
Step 10 of 10: cobyrinate a,c-diamide synthase (glutamine-hydrolyzing) (EC 6.3.5.11). Genes: cbiA (D1970_07270, A0A398BBV5)
  cob(II)yrinate + 2 L-glutamine + 2 ATP + 2 H2O = cob(II)yrinate a,c diamide + 2 L-glutamate + 2 ADP + 2 phosphate + 2 H(+) [RHEA:26289]

Sub-pathway: adenosylcobalamin from cob(II)yrinate a,c-diamide
Step 2 of 7: corrinoid adenosyltransferase (EC 2.5.1.17). Genes: D1970_12575 (A0A398B3C1)
  2 cob(II)yrinate a,c diamide + reduced [electron-transfer flavoprotein] + 2 ATP = 2 adenosylcob(III)yrinate a,c-diamide + 2 triphosphate + oxidized [electron-transfer flavoprotein] + 3 H(+) [RHEA:11528]
  2 cob(II)alamin + reduced [electron-transfer flavoprotein] + 2 ATP = 2 adenosylcob(III)alamin + 2 triphosphate + oxidized [electron-transfer flavoprotein] + 3 H(+) [RHEA:28671]
Step 2 of 7: corrinoid adenosyltransferase (EC 2.5.1.17). Genes: D1970_09375 (A0A398B7C6)
  2 cob(II)alamin + reduced [electron-transfer flavoprotein] + 2 ATP = 2 adenosylcob(III)alamin + 2 triphosphate + oxidized [electron-transfer flavoprotein] + 3 H(+) [RHEA:28671]
  2 cob(II)yrinate a,c diamide + reduced [electron-transfer flavoprotein] + 2 ATP = 2 adenosylcob(III)yrinate a,c-diamide + 2 triphosphate + oxidized [electron-transfer flavoprotein] + 3 H(+) [RHEA:11528]
Step 5 of 7: adenosylcobinamide-phosphate guanylyltransferase (EC 2.7.7.62); adenosylcobinamide kinase (EC 2.7.1.156). Genes: D1970_09350 (A0A398B7G0)
  adenosylcob(III)inamide phosphate + GTP + H(+) = adenosylcob(III)inamide-GDP + diphosphate [RHEA:22712]
  adenosylcob(III)inamide + ATP = adenosylcob(III)inamide phosphate + ADP + H(+) [RHEA:15769]
  adenosylcob(III)inamide + GTP = adenosylcob(III)inamide phosphate + GDP + H(+) [RHEA:15765]
Step 7 of 7: adenosylcobinamide-GDP ribazoletransferase (EC 2.7.8.26). Genes: cobS (D1970_09360, A0A398B6K9)
  alpha-ribazole + adenosylcob(III)inamide-GDP = adenosylcob(III)alamin + GMP + H(+) [RHEA:16049]
  alpha-ribazole 5'-phosphate + adenosylcob(III)inamide-GDP = adenosylcob(III)alamin 5'-phosphate + GMP + H(+) [RHEA:23560]

Not placed at a step:
Member: threonine-phosphate decarboxylase (EC 4.1.1.81). Genes: D1970_09345 (A0A398BDK5)
  O-phospho-L-threonine + H(+) = (R)-1-aminopropan-2-yl phosphate + CO2 [RHEA:11492]
Other members. Genes: cobD (D1970_09340, A0A398B710), D1970_09370 (A0A398B8B8), cobK (D1970_07305, A0A398B8L9), cbiE (D1970_07290, A0A398B8X8), cobJ (D1970_07315, A0A398B923), D1970_07300 (A0A398B9W1), cobI (D1970_07285, A0A398BA22), cobQ (D1970_09355, A0A398BA66), cobM (D1970_07280, A0A398BF65)
